Organism: Populus trichocarpa
Source: PoplarCyc Gramene table (computationally predicted pathway/genome database)

Reaction steps:
1. L-aspartate + ATP => L-aspartyl-4-phosphate + ADP (EC 2.7.2.4)
   enzyme: aspartate kinase, encoded by GDPS-47529, GDPS-47201, GDPS-45490, GDPS-48411
2. L-aspartyl-4-phosphate + NADPH + H+ <=> L-aspartate 4-semialdehyde + phosphate + NADP+ (EC 1.2.1.11)
   enzyme: aspartate-semialdehyde dehydrogenase, encoded by GDPS-46739, GDPS-53505, GDPS-49930
3. L-aspartate 4-semialdehyde + NAD(P)H + H+ => L-homoserine + NAD(P)+ (EC 1.1.1.3)
   enzyme: homoserine dehydrogenase, encoded by GDPS-47529, GDPS-45490, GDPS-47671

Genes (8): GDPS-47529, GDPS-47201, GDPS-45490, GDPS-48411, GDPS-46739, GDPS-53505, GDPS-49930, GDPS-47671

The pathway described above is: homoserine biosynthesis

Identifier: HOMOSERSYN-PWY
Pathway class: Other Amino Acid Biosynthesis
Linked pathways: L-homoserine -> L-methionine biosynthesis I -> threonine biosynthesis from homoserine; L-homoserine -> threonine biosynthesis from homoserine -> L-methionine biosynthesis I; L-aspartate -> aspartate biosynthesis
Evidence in the reference record: experimental

Summary (from the reference record of this pathway):
General Background: The amino-acid L-aspartate is central to the synthesis of several other amino-acids (see superpathway of lysine, threonine and methionine biosynthesis II), amongst those are L-threonine and L-methionine. Both of these compounds are synthesized from L-homoserine via O-phospho-L-homoserine. The pathway presented here shows the conversion of L-aspartate into O-phospho-L-homoserine. Although this pathway is composed of three catalytic steps, in bacteria and plant, the first (EC 2.7.2.4) and third (EC 1.1.1.3) of these steps are catalyzed by a multifunctional enzyme [PMID 16216875].
